L-phenylalanine biosynthesis in Vibrio aquimaris

Class: Amino-acid biosynthesis. Proteins placed by automatic annotation (unreviewed entries).

Sub-pathway: phenylpyruvate from prephenate
Step 1 of 1: prephenate dehydratase (EC 4.2.1.51); chorismate mutase (EC 5.4.99.5). Genes: pheA (FIV01_02750, A0A5P9CGK6)
  prephenate + H(+) = 3-phenylpyruvate + CO2 + H2O [RHEA:21648]
  chorismate = prephenate [RHEA:13897]
